Lipoic acid metabolism - Chitinophaga filiformis
KEGG pathway cfil00785
Organism: Chitinophaga filiformis (Prokaryotes > Bacteria > Bacteroidota > Chitinophaga)
Derived from the reference map by orthology, which does not show that the pathway is active here.
Class: Metabolism > Metabolism of cofactors and vitamins

[Pyruvate oxidation, pyruvate => acetyl-CoA (module M00307, complete in this genome)]
(1) Pyruvate + Thiamin diphosphate => 2-(alpha-Hydroxyethyl)thiamine diphosphate. Pyruvate + Thiamin diphosphate <=> 2-(alpha-Hydroxyethyl)thiamine diphosphate + CO2 (R00014, EC 1.2.4.1). Catalysed by pyruvate dehydrogenase E1 component subunit alpha: pdhA (MYF79_22640); pyruvate dehydrogenase E1 component subunit beta: MYF79_11230.
(2) 2-(alpha-Hydroxyethyl)thiamine diphosphate + Enzyme N6-(lipoyl)lysine <=> [Dihydrolipoyllysine-residue acetyltransferase] S-acetyldihydrolipoyllysine + Thiamin diphosphate (R03270, EC 1.2.4.1). Catalysed by pyruvate dehydrogenase E1 component subunit alpha: pdhA; pyruvate dehydrogenase E1 component subunit beta: MYF79_11230.
(3) [Dihydrolipoyllysine-residue acetyltransferase] S-acetyldihydrolipoyllysine => Acetyl-CoA + Enzyme N6-(dihydrolipoyl)lysine. Acetyl-CoA + Enzyme N6-(dihydrolipoyl)lysine <=> CoA + [Dihydrolipoyllysine-residue acetyltransferase] S-acetyldihydrolipoyllysine (R02569, EC 2.3.1.12). Catalysed by pyruvate dehydrogenase E2 component (dihydrolipoyllysine-residue acetyltransferase): MYF79_31090.
  Alternative to steps 1-3: Pyruvate => Acetyl-CoA. Pyruvate + CoA + NAD+ <=> Acetyl-CoA + CO2 + NADH + H+ (R00209, EC 1.2.1.104). Catalysed by pyruvate dehydrogenase E1 component subunit alpha: pdhA; pyruvate dehydrogenase E1 component subunit beta: MYF79_11230; dihydrolipoyl dehydrogenase: lpdA (MYF79_27150); pyruvate dehydrogenase E2 component (dihydrolipoyllysine-residue acetyltransferase): MYF79_31090.
(4) Enzyme N6-(dihydrolipoyl)lysine <=> Enzyme N6-(lipoyl)lysine. Enzyme N6-(dihydrolipoyl)lysine + NAD+ <=> Enzyme N6-(lipoyl)lysine + NADH + H+ (R07618, EC 1.8.1.4). Catalysed by dihydrolipoyl dehydrogenase: lpdA.

[Lipoic acid biosynthesis, plants and bacteria, octanoyl-ACP => dihydrolipoyl-E2/H (module M00881, complete in this genome)]
(1) Octanoyl-[acp] => [Lipoyl-carrier protein E2]-N6-octanoyl-L-lysine. Octanoyl-[acp] + Lipoyl-carrier protein E2 <=> [Lipoyl-carrier protein E2]-N6-octanoyl-L-lysine + Acyl-carrier protein (R12427, EC 2.3.1.181). Catalysed by lipoyl(octanoyl) transferase: lipB (MYF79_09520).
(2) [Lipoyl-carrier protein E2]-N6-octanoyl-L-lysine => Enzyme N6-(dihydrolipoyl)lysine. [Lipoyl-carrier protein E2]-N6-octanoyl-L-lysine + [Fe-S] cluster scaffold protein carrying a [4Fe-4S]2+ cluster + 2 S-Adenosyl-L-methionine + 2 Reduced [2Fe-2S] ferredoxin + 8 H+ <=> Enzyme N6-(dihydrolipoyl)lysine + [Fe-S] cluster scaffold protein + 2 Hydrogen sulfide + 4 Fe2+ + 2 L-Methionine + 2 5'-Deoxyadenosine + 2 Oxidized [2Fe-2S] ferredoxin (R12423, EC 2.8.1.8). Catalysed by lipoyl synthase: lipA (MYF79_09775).
(3) From the substrate of step 1: Octanoyl-[acp] => [Glycine cleavage system H]-N6-octanoyl-L-lysine. Octanoyl-[acp] + Glycine cleavage system H <=> [Glycine cleavage system H]-N6-octanoyl-L-lysine + Acyl-carrier protein (R12428, EC 2.3.1.181). Catalysed by lipoyl(octanoyl) transferase: lipB.
(4) [Glycine cleavage system H]-N6-octanoyl-L-lysine => Dihydrolipoylprotein. [Glycine cleavage system H]-N6-octanoyl-L-lysine + [Fe-S] cluster scaffold protein carrying a [4Fe-4S]2+ cluster + 2 S-Adenosyl-L-methionine + 2 Reduced [2Fe-2S] ferredoxin + 8 H+ <=> Dihydrolipoylprotein + [Fe-S] cluster scaffold protein + 2 Hydrogen sulfide + 4 Fe2+ + 2 L-Methionine + 2 5'-Deoxyadenosine + 2 Oxidized [2Fe-2S] ferredoxin (R12424, EC 2.8.1.8). Catalysed by lipoyl synthase: lipA.

[Glycine cleavage system (module M00621, complete in this genome)]
(1) Glycine + Lipoylprotein <=> [Protein]-S8-aminomethyldihydrolipoyllysine + CO2 (R03425, EC 1.4.4.2). Catalysed by glycine cleavage system P protein (glycine dehydrogenase): gcvP (MYF79_09700).
(2) [Protein]-S8-aminomethyldihydrolipoyllysine + Tetrahydrofolate <=> Dihydrolipoylprotein + 5,10-Methylenetetrahydrofolate + Ammonia (R04125, EC 2.1.2.10). Catalysed by glycine cleavage system T protein (aminomethyltransferase): gcvT (MYF79_03065).
(3) Dihydrolipoylprotein <=> Lipoylprotein. Dihydrolipoylprotein + NAD+ <=> Lipoylprotein + NADH + H+ (R03815, EC 1.8.1.4). Catalysed by dihydrolipoyl dehydrogenase: lpdA.
(4) From the substrate of step 2: Glycine + Tetrahydrofolate => Ammonia + 5,10-Methylenetetrahydrofolate. Glycine + Tetrahydrofolate + NAD+ <=> 5,10-Methylenetetrahydrofolate + Ammonia + CO2 + NADH + H+ (R01221, EC 1.4.1.27). Catalysed by glycine cleavage system P protein (glycine dehydrogenase): gcvP; dihydrolipoyl dehydrogenase: lpdA; glycine cleavage system T protein (aminomethyltransferase): gcvT; glycine cleavage system H protein: gcvH (MYF79_02250), MYF79_07850.

[Further reactions]
  2-Oxoglutarate + Thiamin diphosphate => 3-Carboxy-1-hydroxypropyl-ThPP. 2-Oxoglutarate + Thiamin diphosphate <=> 3-Carboxy-1-hydroxypropyl-ThPP + CO2 (R00621, EC 1.2.4.2). Catalysed by 2-oxoglutarate dehydrogenase E1 component: MYF79_29900.
  3-Carboxy-1-hydroxypropyl-ThPP + Enzyme N6-(lipoyl)lysine <=> [Dihydrolipoyllysine-residue succinyltransferase] S-succinyldihydrolipoyllysine + Thiamin diphosphate (R03316, EC 1.2.4.2). Catalysed by 2-oxoglutarate dehydrogenase E1 component: MYF79_29900.
  Links Thiamin diphosphate + 3-Methyl-2-oxobutanoic acid and 2-Methyl-1-hydroxypropyl-ThPP. 3-Methyl-2-oxobutanoic acid + Thiamin diphosphate <=> 2-Methyl-1-hydroxypropyl-ThPP + CO2 (R07599, EC 1.2.4.4). Catalysed by 2-oxoisovalerate dehydrogenase E1 component: MYF79_04030, MYF79_07720.
  Links 2-Methyl-1-hydroxypropyl-ThPP + Enzyme N6-(lipoyl)lysine and Thiamin diphosphate + [Dihydrolipoyllysine-residue (2-methylpropanoyl)transferase] S-(2-methylpropanoyl)dihydrolipoyllysine. 2-Methyl-1-hydroxypropyl-ThPP + Enzyme N6-(lipoyl)lysine <=> [Dihydrolipoyllysine-residue (2-methylpropanoyl)transferase] S-(2-methylpropanoyl)dihydrolipoyllysine + Thiamin diphosphate (R07600, EC 1.2.4.4). Catalysed by 2-oxoisovalerate dehydrogenase E1 component: MYF79_04030, MYF79_07720.
  Links Thiamin diphosphate + 4-Methyl-2-oxopentanoate and 3-Methyl-1-hydroxybutyl-ThPP. 4-Methyl-2-oxopentanoate + Thiamin diphosphate <=> 3-Methyl-1-hydroxybutyl-ThPP + CO2 (R07601, EC 1.2.4.4). Catalysed by 2-oxoisovalerate dehydrogenase E1 component: MYF79_04030, MYF79_07720.
  Links 3-Methyl-1-hydroxybutyl-ThPP + Enzyme N6-(lipoyl)lysine and Thiamin diphosphate + [Dihydrolipoyllysine-residue (2-methylpropanoyl)transferase] S-(3-methylbutanoyl)dihydrolipoyllysine. 3-Methyl-1-hydroxybutyl-ThPP + Enzyme N6-(lipoyl)lysine <=> [Dihydrolipoyllysine-residue (2-methylpropanoyl)transferase] S-(3-methylbutanoyl)dihydrolipoyllysine + Thiamin diphosphate (R07602, EC 1.2.4.4). Catalysed by 2-oxoisovalerate dehydrogenase E1 component: MYF79_04030, MYF79_07720.
  Links Thiamin diphosphate + (S)-3-Methyl-2-oxopentanoic acid and 2-Methyl-1-hydroxybutyl-ThPP. (S)-3-Methyl-2-oxopentanoic acid + Thiamin diphosphate <=> 2-Methyl-1-hydroxybutyl-ThPP + CO2 (R07603, EC 1.2.4.4). Catalysed by 2-oxoisovalerate dehydrogenase E1 component: MYF79_04030, MYF79_07720.
  Links 2-Methyl-1-hydroxybutyl-ThPP + Enzyme N6-(lipoyl)lysine and Thiamin diphosphate + [Dihydrolipoyllysine-residue (2-methylpropanoyl)transferase] S-(2-methylbutanoyl)dihydrolipoyllysine. 2-Methyl-1-hydroxybutyl-ThPP + Enzyme N6-(lipoyl)lysine <=> [Dihydrolipoyllysine-residue (2-methylpropanoyl)transferase] S-(2-methylbutanoyl)dihydrolipoyllysine + Thiamin diphosphate (R07604, EC 1.2.4.4). Catalysed by 2-oxoisovalerate dehydrogenase E1 component: MYF79_04030, MYF79_07720.
  [Dihydrolipoyllysine-residue succinyltransferase] S-glutaryldihydrolipoyllysine => Enzyme N6-(dihydrolipoyl)lysine + Glutaryl-CoA. Glutaryl-CoA + Enzyme N6-(dihydrolipoyl)lysine <=> CoA + [Dihydrolipoyllysine-residue succinyltransferase] S-glutaryldihydrolipoyllysine (R02571, EC 2.3.1.61). Catalysed by 2-oxoglutarate dehydrogenase E2 component (dihydrolipoamide succinyltransferase): odhB (MYF79_29895), MYF79_11500.
  [Dihydrolipoyllysine-residue succinyltransferase] S-succinyldihydrolipoyllysine => Succinyl-CoA + Enzyme N6-(dihydrolipoyl)lysine. Succinyl-CoA + Enzyme N6-(dihydrolipoyl)lysine <=> CoA + [Dihydrolipoyllysine-residue succinyltransferase] S-succinyldihydrolipoyllysine (R02570, EC 2.3.1.61). Catalysed by 2-oxoglutarate dehydrogenase E2 component (dihydrolipoamide succinyltransferase): odhB, MYF79_11500.

[Modules complete in this genome]
  Glycine cleavage system (M00621)
  Pyruvate oxidation, pyruvate => acetyl-CoA (M00307)
  Lipoic acid biosynthesis, plants and bacteria, octanoyl-ACP => dihydrolipoyl-E2/H (M00881)
